Organism: Ornithinimicrobium cerasi. Proteins placed by automatic annotation (unreviewed entries).

Member: phosphatidylglycerol--prolipoprotein diacylglyceryl transferase (EC 2.5.1.145). Genes: lgt (SAMN05421879_101231, A0A285VBU0)
  L-cysteinyl-[prolipoprotein] + a 1,2-diacyl-sn-glycero-3-phospho-(1'-sn-glycerol) = an S-1,2-diacyl-sn-glyceryl-L-cysteinyl-[prolipoprotein] + sn-glycerol 1-phosphate + H(+) [RHEA:56712]

Pathway: lipoprotein biosynthesis (diacylglyceryl transfer) (protein modification) in Ornithinimicrobium cerasi.
